# Protein homeostasis > ubiquitin-proteasome system > ubiquitin-fold protein deconjugation > ubiquitin deconjugation > OTU deubiquitinase activities > deubiquitinase (OTU6-12)

Organism: Oryza alta
Source: MapMan bin assignment (PLAZA 5.0)

Genes assigned to this bin (13):
GWHGAZTO073074, GWHGAZTO079042, GWHGAZTO046020, GWHGAZTO079146, GWHGAZTO040036, GWHGAZTO029468, GWHGAZTO068465, GWHGAZTO016723, GWHGAZTO021462, GWHGAZTO077559, GWHGAZTO029352, GWHGAZTO027706, GWHGAZTO088811

Identifier: 19.2.3.1.2.5
Parent bin: Protein homeostasis > ubiquitin-proteasome system > ubiquitin-fold protein deconjugation > ubiquitin deconjugation > OTU deubiquitinase activities
